# UTS2B
Organism: Bos taurus

Receptors in cell-cell communication lists:
SSTR5 (Somatostatin receptor type 5): listed by ConnectomeDB2025; inferred from the human pair; PMID 31556942
UTS2R (Urotensin-2 receptor): listed by ConnectomeDB2025; inferred from the human pair; PMID 14550283